MapMan bin: Protein biosynthesis > ribosome biogenesis > large ribosomal subunit (LSU) > LSU processome > 60S ribosomal subunit cytoplasmic maturation > elongation-factor-like regulatory GTPase (Efl1)
Species: Utricularia gibba
Database: MapMan bin assignment (PLAZA 5.0)
Identifier: 17.1.2.2.3.4
Parent bin: Protein biosynthesis > ribosome biogenesis > large ribosomal subunit (LSU) > LSU processome > 60S ribosomal subunit cytoplasmic maturation

Genes assigned to this bin (1):
- unitig_27.g25353
